Protein neddylation in Bipolaris sorokiniana ND90Pr

Class: Protein modification. Proteins placed by automatic annotation (unreviewed entries).

Other members. Genes: COCSADRAFT_161852 (M2S7Y4), COCSADRAFT_32111 (M2TL20)
